IMP biosynthesis via salvage pathway in Phtheirospermum japonicum

Class: Purine metabolism. Proteins placed by automatic annotation (unreviewed entries).

Sub-pathway: IMP from AMP
Step 1 of 1: AMP deaminase (EC 3.5.4.6). Genes: PHJA_001303100 (A0A830CBG9)
  AMP + H2O + H(+) = IMP + NH4(+) [RHEA:14777]

Sub-pathway: IMP from hypoxanthine
Step 1 of 1: hypoxanthine phosphoribosyltransferase (EC 2.4.2.8). Genes: PHJA_000043400 (A0A830B165)
  IMP + diphosphate = hypoxanthine + 5-phospho-alpha-D-ribose 1-diphosphate [RHEA:17973]

Not placed at a step:
Other members. Genes: PHJA_001363000 (A0A830BZS4), PHJA_001526500 (A0A830C6R4)
